Organism: Mycobacterium kumamotonense. Proteins placed by automatic annotation (unreviewed entries).

Sub-pathway: phenylpyruvate from prephenate
Step 1 of 1: prephenate dehydratase (EC 4.2.1.51). Genes: pheA (ACT18_03250, A0A1B8SKP8)
  prephenate + H(+) = 3-phenylpyruvate + CO2 + H2O [RHEA:21648]

Pathway: L-phenylalanine biosynthesis (amino-acid biosynthesis) in Mycobacterium kumamotonense.
